# Glycolysis / Gluconeogenesis - Glycomyces sp. TRM65418
KEGG pathway gly00010
Organism: Glycomyces sp. TRM65418 (Prokaryotes > Bacteria > Actinomycetota > Glycomyces)
Genes are placed on KEGG's reference pathway by orthology. The organism may not use every step.
Class: Metabolism > Carbohydrate metabolism

Glycolysis is the process of converting glucose into pyruvate and generating small amounts of ATP (energy) and NADH (reducing power). It is a central pathway that produces important precursor metabolites: six-carbon compounds of glucose-6P and fructose-6P and three-carbon compounds of glycerone-P, glyceraldehyde-3P, glycerate-3P, phosphoenolpyruvate, and pyruvate. Acetyl-CoA, another important precursor metabolite, is produced by oxidative decarboxylation of pyruvate. When the enzyme genes of this pathway are examined in completely sequenced genomes, the reaction steps of three-carbon compounds from glycerone-P to pyruvate form a conserved core module, which is found in almost all organisms and which sometimes contains operon structures in bacterial genomes. Gluconeogenesis is a synthesis pathway of glucose from noncarbohydrate precursors. It is essentially a reversal of glycolysis with minor variations of alternative paths.

Glycolysis (Embden-Meyerhof pathway), glucose => pyruvate (module M00001, complete in this genome):
1. alpha-D-Glucose => alpha-D-Glucose 6-phosphate. ATP + alpha-D-Glucose <=> ADP + alpha-D-Glucose 6-phosphate (R01786, EC 2.7.1.2). Catalysed by glucokinase: K3N28_03380, K3N28_22555.
2. alpha-D-Glucose 6-phosphate <=> D-Fructose 6-phosphate (R13199, EC 5.3.1.9). Catalysed by glucose-6-phosphate isomerase: K3N28_14705.
3. D-Fructose 6-phosphate => D-Fructose 1,6-bisphosphate. ATP + D-Fructose 6-phosphate <=> ADP + D-Fructose 1,6-bisphosphate (R00756, EC 2.7.1.11). Catalysed by ATP-dependent phosphofructokinase / diphosphate-dependent phosphofructokinase: K3N28_03285.
4. D-Fructose 1,6-bisphosphate <=> Glycerone phosphate + D-Glyceraldehyde 3-phosphate (R01068, EC 4.1.2.13). Catalysed by fructose-bisphosphate aldolase, class II: fbaA (K3N28_16125).
5. Glycerone phosphate <=> D-Glyceraldehyde 3-phosphate. D-Glyceraldehyde 3-phosphate <=> Glycerone phosphate (R01015, EC 5.3.1.1). Catalysed by triosephosphate isomerase (TIM): tpiA (K3N28_14665).
6. D-Glyceraldehyde 3-phosphate <=> 3-Phospho-D-glyceroyl phosphate. D-Glyceraldehyde 3-phosphate + Orthophosphate + NAD+ <=> 3-Phospho-D-glyceroyl phosphate + NADH + H+ (R01061, EC 1.2.1.12). Catalysed by glyceraldehyde 3-phosphate dehydrogenase (phosphorylating): gap (K3N28_14655).
7. 3-Phospho-D-glyceroyl phosphate <=> 3-Phospho-D-glycerate. ATP + 3-Phospho-D-glycerate <=> ADP + 3-Phospho-D-glyceroyl phosphate (R01512, EC 2.7.2.3). Catalysed by phosphoglycerate kinase: K3N28_14660.
8. 3-Phospho-D-glycerate <=> 2-Phospho-D-glycerate. 2-Phospho-D-glycerate <=> 3-Phospho-D-glycerate (R01518, EC 5.4.2.11). Catalysed by 2,3-bisphosphoglycerate-dependent phosphoglycerate mutase: K3N28_05500.
9. 2-Phospho-D-glycerate <=> Phosphoenolpyruvate. 2-Phospho-D-glycerate <=> Phosphoenolpyruvate + H2O (R00658, EC 4.2.1.11). Catalysed by enolase 1/2/3: eno (K3N28_07845).
10. Phosphoenolpyruvate => Pyruvate. ATP + Pyruvate <=> ADP + Phosphoenolpyruvate (R00200, EC 2.7.1.40). Catalysed by pyruvate kinase: pyk (K3N28_01035).

Pyruvate oxidation, pyruvate => acetyl-CoA (module M00307, complete in this genome):
1. Pyruvate + Thiamin diphosphate => 2-(alpha-Hydroxyethyl)thiamine diphosphate. Pyruvate + Thiamin diphosphate <=> 2-(alpha-Hydroxyethyl)thiamine diphosphate + CO2 (R00014, EC 1.2.4.1). Catalysed by pyruvate dehydrogenase E1 component: aceE (K3N28_02630).
2. 2-(alpha-Hydroxyethyl)thiamine diphosphate + Enzyme N6-(lipoyl)lysine <=> [Dihydrolipoyllysine-residue acetyltransferase] S-acetyldihydrolipoyllysine + Thiamin diphosphate (R03270, EC 1.2.4.1). Catalysed by pyruvate dehydrogenase E1 component: aceE.
3. [Dihydrolipoyllysine-residue acetyltransferase] S-acetyldihydrolipoyllysine <=> Acetyl-CoA + Enzyme N6-(dihydrolipoyl)lysine. Acetyl-CoA + Enzyme N6-(dihydrolipoyl)lysine <=> CoA + [Dihydrolipoyllysine-residue acetyltransferase] S-acetyldihydrolipoyllysine (R02569, EC 2.3.1.12). Catalysed by pyruvate dehydrogenase E2 component (dihydrolipoyllysine-residue acetyltransferase): sucB (K3N28_03980).
* Alternative to steps 1-3: Pyruvate => Acetyl-CoA. Pyruvate + CoA + NAD+ <=> Acetyl-CoA + CO2 + NADH + H+ (R00209, EC 1.2.1.104). Catalysed by pyruvate dehydrogenase E1 component: aceE; dihydrolipoyl dehydrogenase: lpdA (K3N28_03975); pyruvate dehydrogenase E2 component (dihydrolipoyllysine-residue acetyltransferase): sucB. Alternatively: 2 Reduced ferredoxin + Acetyl-CoA + CO2 + 2 H+ <=> 2 Oxidized ferredoxin + Pyruvate + CoA (R01196, EC 1.2.7.11). Catalysed by 2-oxoglutarate/2-oxoacid ferredoxin oxidoreductase subunit alpha: K3N28_11255; 2-oxoglutarate/2-oxoacid ferredoxin oxidoreductase subunit beta: K3N28_11250.
4. Enzyme N6-(dihydrolipoyl)lysine <=> Enzyme N6-(lipoyl)lysine. Enzyme N6-(dihydrolipoyl)lysine + NAD+ <=> Enzyme N6-(lipoyl)lysine + NADH + H+ (R07618, EC 1.8.1.4). Catalysed by dihydrolipoyl dehydrogenase: lpdA.

Gluconeogenesis, oxaloacetate => fructose-6P (module M00003, partly present):
1. Oxaloacetate => Phosphoenolpyruvate. GTP + Oxaloacetate <=> GDP + Phosphoenolpyruvate + CO2 (R00431, EC 4.1.1.32). Catalysed by phosphoenolpyruvate carboxykinase (GTP): K3N28_12110. Alternatively: ITP + Oxaloacetate <=> IDP + Phosphoenolpyruvate + CO2 (R00726, EC 4.1.1.32). Catalysed by phosphoenolpyruvate carboxykinase (GTP): K3N28_12110.
2. Phosphoenolpyruvate <=> 2-Phospho-D-glycerate. Reaction R00658 (eno), as in step 9 of module M00001.
3. 2-Phospho-D-glycerate <=> 3-Phospho-D-glycerate. Reaction R01518 (K3N28_05500), as in step 8 of module M00001.
4. 3-Phospho-D-glycerate <=> 3-Phospho-D-glyceroyl phosphate. Reaction R01512 (K3N28_14660), as in step 7 of module M00001.
5. 3-Phospho-D-glyceroyl phosphate <=> D-Glyceraldehyde 3-phosphate. Reaction R01061 (gap), as in step 6 of module M00001.
6. D-Glyceraldehyde 3-phosphate <=> Glycerone phosphate. Reaction R01015 (tpiA), as in step 5 of module M00001.
7. Glycerone phosphate + D-Glyceraldehyde 3-phosphate <=> D-Fructose 1,6-bisphosphate. Reaction R01068 (fbaA), as in step 4 of module M00001.
8. D-Fructose 1,6-bisphosphate => D-Fructose 6-phosphate. Reaction R00762. No gene is listed for this step.

Further reactions:
* alpha-D-Glucose <=> beta-D-Glucose (R01602, EC 5.1.3.3). Catalysed by aldose 1-epimerase: K3N28_16840.
* beta-D-Glucose => beta-D-Glucose 6-phosphate. ATP + beta-D-Glucose <=> ADP + beta-D-Glucose 6-phosphate (R01600, EC 2.7.1.2). Catalysed by glucokinase: K3N28_03380, K3N28_22555.
* alpha-D-Glucose 6-phosphate <=> beta-D-Glucose 6-phosphate (R02739, EC 5.3.1.9). Catalysed by glucose-6-phosphate isomerase: K3N28_14705.
* alpha-D-Glucose 6-phosphate <=> beta-D-Fructose 6-phosphate (R02740, EC 5.3.1.9). Catalysed by glucose-6-phosphate isomerase: K3N28_14705.
* D-Fructose 6-phosphate <=> D-Fructose 1,6-bisphosphate. Diphosphate + D-Fructose 6-phosphate <=> Orthophosphate + D-Fructose 1,6-bisphosphate (R00764, EC 2.7.1.90). Catalysed by ATP-dependent phosphofructokinase / diphosphate-dependent phosphofructokinase: K3N28_03285.
* Acetate => Acetyl-CoA. ATP + Acetate + CoA <=> AMP + Diphosphate + Acetyl-CoA (R00235, EC 6.2.1.1). Catalysed by acetyl-CoA synthetase: acs (K3N28_06320).
* Acetaldehyde <=> Acetate. Acetaldehyde + NAD+ + H2O <=> Acetate + NADH + H+ (R00710, EC 1.2.1.3). Catalysed by aldehyde dehydrogenase (NAD+): K3N28_06495, K3N28_16045.
* D-Glucose 1-phosphate => alpha-D-Glucose. D-Glucose 1-phosphate + H2O <=> alpha-D-Glucose + Orthophosphate (R00947, EC 3.1.3.10). Catalysed by glucose-1-phosphatase: K3N28_20020.

Compounds on the reference map, across all species:
Pyruvate; Acetyl-CoA; D-Glucose; Acetate; Oxaloacetate; Thiamin diphosphate; Phosphoenolpyruvate; Acetaldehyde; D-Fructose 6-phosphate; D-Glucose 1-phosphate; Glycerone phosphate; D-Glyceraldehyde 3-phosphate; (S)-Lactate; 3-Phospho-D-glycerate; beta-D-Glucose; 3-Phospho-D-glyceroyl phosphate; alpha-D-Glucose; D-Fructose 1,6-bisphosphate; Ethanol; 2-Phospho-D-glycerate; alpha-D-Glucose 6-phosphate; 2,3-Bisphospho-D-glycerate; beta-D-Glucose 6-phosphate; Salicin; 2-(alpha-Hydroxyethyl)thiamine diphosphate; Arbutin; Arbutin 6-phosphate; Salicin 6-phosphate; Enzyme N6-(lipoyl)lysine; Enzyme N6-(dihydrolipoyl)lysine; [Dihydrolipoyllysine-residue acetyltransferase] S-acetyldihydrolipoyllysine

Modules complete in this genome:
* Glycolysis, core module involving three-carbon compounds (M00002)
* Glycolysis (Embden-Meyerhof pathway), glucose => pyruvate (M00001)
* Pyruvate oxidation, pyruvate => acetyl-CoA (M00307)

Related pathways:
* Citrate cycle (TCA cycle); Pentose phosphate pathway; Starch and sucrose metabolism; Pyruvate metabolism; Propanoate metabolism; Carbon fixation in photosynthetic organisms
